Organism: Sequoiadendron giganteum
Source: MapMan bin assignment (PLAZA 5.0)

Genes assigned to this bin (2):
- SEGI_03910
- SEGI_17322

MapMan bin: Cell cycle organisation > organelle division > mitochondrion and peroxisome division > DRP3-recruiting factor (FIS1)
Identifier: 13.6.2.2
Parent bin: Cell cycle organisation > organelle division > mitochondrion and peroxisome division
